Proline biosynthesis in Barrientosiimonas endolithica NBRC 110608

Genome GCF_030296655.1 (Actinomycetota); 2 of 4 orthologous groups present.

- ProA, Gamma-glutamyl phosphate reductase (COG0014; EC 1.2.1.41): QUE40_RS10630 (WP_289230940.1, 442 aa)
  L-glutamate 5-semialdehyde + phosphate + NADP(+) = L-glutamyl 5-phosphate + NADPH + H(+)
- ProC, Pyrroline-5-carboxylate reductase (COG0345; EC 1.5.1.2): QUE40_RS01785 (WP_142004153.1, 280 aa)
  (1) L-proline + NAD(+) = (S)-1-pyrroline-5-carboxylate + NADH + 2 H(+). (2) L-proline + NADP(+) = (S)-1-pyrroline-5-carboxylate + NADPH + 2 H(+)
Not found in this genome: ProB (COG0263), OCDMu (COG2423)
